Phenylpropanoid biosynthesis

Organism: Vicia faba var. faba
Source: Plant Reactome R-VFA-1119316; GO: phenylpropanoid biosynthetic process (GO:0009699)

Inferred computationally, by protein orthology, from the curated rice pathway; names of forms and residue numbers follow that pathway's proteins.

Part of: Secondary metabolism

Steps, following the curated links (steps without a link are placed after those that make their inputs):

(1) 4-coumaroyl-CoA+shikimate+coumaroyl-CoA->4-coumaroylshikimate+coenzyme A
Equation: 4-coumaroyl-CoA + SKM + coumaroyl-CoA -> 4-coumaroylshikimate + CoA-SH
Takes place in: cytosol
Enzyme or catalyst: Vfaba.Hedin2.R1.Ung082720, acyltransferase activity, transferring groups other than amino-acyl groups (EC 2.3.1)
Where:
  SKM = shikimic acid
  4-coumaroylshikimate = 4-coumaroylshikimic acid
  CoA-SH = coenzyme A(4-)
Leads to: step 2

(2) 4-coumaroylshikimate+NADPH+O2->caffeoylshikimate+NADP++H2O
Equation: 4-coumaroylshikimate + NADPH + H+ + O2 -> caffeoylshikimate + NADP+ + H2O
Takes place in: cytosol
Enzyme or catalyst: Vfaba.Hedin2.R1.5g096800, monooxygenase activity
Leads to: step 3

(3) caffeoylshikimate+coenzyme A->caffeoyl-CoA+shikimate
Equation: caffeoylshikimate + CoA-SH -> caffeoyl-CoA + SKM
Takes place in: cytosol
Enzyme or catalyst: Vfaba.Hedin2.R1.Ung082720, acyltransferase activity, transferring groups other than amino-acyl groups (EC 2.3.1)

(4) 4-coumaroyl-CoA+quinate+coumaroyl-CoA->4-coumaroylquinate+coenzyme A
Equation: 4-coumaroyl-CoA + quinate + coumaroyl-CoA -> 4-coumaroylquinate + CoA-SH
Takes place in: cytosol
Enzyme or catalyst: Vfaba.Hedin2.R1.Ung082720, acyltransferase activity, transferring groups other than amino-acyl groups (EC 2.3.1)
Where:
  quinate = (-)-quinic acid
Leads to: step 5

(5) 4-coumaroylquinate+NADPH+O2->caffeoylquinate+NADP++H2O
Equation: 4-coumaroylquinate + NADPH + H+ + O2 -> caffeoylquinate + NADP+ + H2O
Takes place in: cytosol
Enzyme or catalyst: Vfaba.Hedin2.R1.5g096800, monooxygenase activity
Leads to: step 6

(6) caffeoylquinate+coenzyme A->caffeoyl-CoA+quinate
Equation: caffeoylquinate + CoA-SH -> caffeoyl-CoA + quinate
Takes place in: cytosol
Enzyme or catalyst: Vfaba.Hedin2.R1.Ung082720, acyltransferase activity, transferring groups other than amino-acyl groups (EC 2.3.1)

(7) 4-coumaroyl-CoA+coumaroyl-CoA+NADPH->coumaraldehyde+NADP++coenzyme A
Equation: 4-coumaroyl-CoA + coumaroyl-CoA + NADPH + H+ -> coumaraldehyde + NADP+ + CoA-SH
Takes place in: cytosol
Enzyme or catalyst: Homologues of cinnamoyl-CoA reductase (LOC_OS08G34280.1), cinnamoyl-CoA reductase (NADP+) activity (EC 1.2.1.44)
Where:
  Homologues of cinnamoyl-CoA reductase (LOC_OS08G34280.1) = any of Vfaba.Hedin2.R1.2g270920, Vfaba.Hedin2.R1.5g003840
Leads to: step 8

(8) coumaraldehyde+NADPH->coumaryl-alcohol+NADP+
Equation: coumaraldehyde + NADPH + H+ -> coumaryl-alcohol + NADP+
Takes place in: cytosol

(9) feruloyl-CoA+NADPH->coniferyl aldehyde+NADP++coenzyme A
Equation: feruloyl-CoA + NADPH -> coniferyl aldehyde + NADP+ + CoA-SH
Takes place in: cytosol
Enzyme or catalyst: Homologues of cinnamoyl-CoA reductase (LOC_OS08G34280.1), cinnamoyl-CoA reductase (NADP+) activity (EC 1.2.1.44)
Where:
  feruloyl-CoA = trans-feruloyl-CoA
Leads to: step 10, step 11

(10) coniferyl aldehyde+NADPH+O2->5-hydroxy-coniferaldehyde+NADP++H2O
Equation: NADPH + O2 + H+ + coniferyl aldehyde -> 5-hydroxy-coniferaldehyde + NADP+ + H2O
Takes place in: cytosol
Enzyme or catalyst: Homologues of cytochrome P450 (LOC_OS10G36848.1), monooxygenase activity
Where:
  Homologues of cytochrome P450 (LOC_OS10G36848.1) = any of Vfaba.Hedin2.R1.1g356080, Vfaba.Hedin2.R1.6g050080, Vfaba.Hedin2.R1.4g115080

(11) coniferyl aldehyde+NADPH->coniferyl alcohol+NADP+
Equation: coniferyl aldehyde + NADPH + H+ -> coniferyl alcohol + NADP+
Takes place in: cytosol
Enzyme or catalyst: Vfaba.Hedin2.R1.3g156600, cinnamyl-alcohol dehydrogenase activity (EC 1.1.1.195)
Where:
  coniferyl alcohol = coniferol

(12) sinapaldehyde+NADPH->sinapyl-alcohol+NADP+
Equation: sinapaldehyde + NADPH + H+ -> sinapyl-alcohol + NADP+
Takes place in: cytosol
Enzyme or catalyst: Vfaba.Hedin2.R1.3g156600, cinnamyl-alcohol dehydrogenase activity (EC 1.1.1.195)
Where:
  sinapaldehyde = (E)-sinapaldehyde

Participating genes (8): Vfaba.Hedin2.R1.1g356080, Vfaba.Hedin2.R1.2g270920, Vfaba.Hedin2.R1.3g156600, Vfaba.Hedin2.R1.4g115080, Vfaba.Hedin2.R1.5g003840, Vfaba.Hedin2.R1.5g096800, Vfaba.Hedin2.R1.6g050080, Vfaba.Hedin2.R1.Ung082720